A KEGG organism pathway
Organism: Actinacidiphila reveromycinica (Prokaryotes > Bacteria > Actinomycetota > Actinacidiphila)
The steps and any description are KEGG's general ones. This genome's genes are matched to them by orthology.

Interactions and regulation (reference wiring, genes placed by orthology):
- Key: -> activation, -| inhibition, => induced expression, =| repressed expression, --- binding, -+- dissociation, ..> indirect effect, -/- lost interaction, ... state change.
- Orthophosphate is linked to RVR_5753 [senX3] (relation type not given)
- RVR_5681 [mprA] => RVR_4874 [pepD]/RVR_5683 [pepD]
- RVR_6436 [mtrB] -> RVR_3540 [mtrA] (phosphorylation)
- RVR_3540 [mtrA] => dnaA

Genes:
- RVR_4929: putative nitrate reductase alpha chain [K00370; EC 1.7.5.1, 1.7.99.-]
- RVR_4926: putative nitrate reductase beta chain [K00371; EC 1.7.5.1, 1.7.99.-]
- RVR_4923: putative nitrate reductase gamma chain [K00374; EC 1.7.5.1, 1.7.99.-]
- RVR_4938: cytochrome bd ubiquinol oxidase subunit I [K00425; EC 7.1.1.7]
- RVR_4937: cytochrome bd ubiquinol oxidase subunit II [K00426; EC 7.1.1.7]
- RVR_3645: acetyl-CoA C-acetyltransferase [K00626; EC 2.3.1.9]
- RVR_6013: acetyl-CoA C-acetyltransferase [K00626; EC 2.3.1.9]
- RVR_7218: acetyl-CoA C-acetyltransferase [K00626; EC 2.3.1.9]
- RVR_8704: acetyl-CoA C-acetyltransferase [K00626; EC 2.3.1.9]
- RVR_9133: acetyl-CoA C-acetyltransferase [K00626; EC 2.3.1.9]
- RVR_7530: [protein-PII] uridylyltransferase [K00990; EC 2.7.7.59]
- RVR_1553: alkaline phosphatase D [K01113; EC 3.1.3.1]
- RVR_2959: putative secreted hydrolase [K01179; EC 3.2.1.4]
- RVR_9944: putative glycoside hydrolase [K01179; EC 3.2.1.4]
- RVR_141: glutaminase [K01425; EC 3.5.1.2]
- kdpA (RVR_8023): potassium-transporting ATPase potassium-binding subunit [K01546]
- RVR_8025: potassium-transporting ATPase ATP-binding subunit [K01547; EC 7.2.2.6]
- RVR_8020: potassium-transporting ATPase KdpC subunit [K01548]
- RVR_1673: glutamine synthetase [K01915; EC 6.3.1.2]
- RVR_2374: glutamine synthetase [K01915; EC 6.3.1.2]
- RVR_2517: glutamine synthetase [K01915; EC 6.3.1.2]
- RVR_2539: glutamine synthetase [K01915; EC 6.3.1.2]
- RVR_343: glutamine synthetase [K01915; EC 6.3.1.2]
- RVR_815: glutamine synthetase [K01915; EC 6.3.1.2]
- RVR_5671: putative phosphate-binding protein precursor [K02040]
- RVR_2021: heme a synthase [K02259; EC 1.17.99.9]
- RVR_6531: pilus assembly protein CpaB [K02279]
- dnaA (RVR_5022): chromosomal replication initiator protein [K02313]
- RVR_7561: RNA polymerase sigma factor FliA [K02405]
- RVR_6539: hypothetical protein [K02651]
- RVR_8115: hypothetical protein [K07127; EC 3.5.2.17]
- RVR_6436: putative two-component system sensor kinase [K07654; EC 2.7.13.3]
- RVR_5681: two-component system, OmpR family, response regulator MprA [K07669]
- RVR_3540: two-component system, OmpR family, response regulator MtrA [K07670]
- RVR_530: two-component system, NarL family, response regulator DevR [K07695]
- RVR_5753: two-component system, OmpR family, sensor histidine kinase SenX3 [K07768; EC 2.7.13.3]
- RVR_4874: putative serine protease [K08372; EC 3.4.21.-]
- RVR_5683: putative serine protease [K08372; EC 3.4.21.-]
- RVR_5587: putative transcriptional regulator with cyclic nucleotide-binding domain [K10914]
- RVR_4700: putative sodium:dicarboxylate symporter [K11103]
- revO (RVR_8611): (GenBank) putative transporter [K11103]
- RVR_P135: putative integral membrane protein [K12511]
- RVR_2571: vancomycin resistance protein VanJ [K18353]
- RVR_3731: cellulose 1,4-beta-cellobiosidase [K19668; EC 3.2.1.91]
- RVR_5508: putative lanthionine synthetase C-like protein [K20484; EC 3.13.2.4]
- RVR_7180: putative protein tyrosine phosphatase [K25307; EC 3.1.3.48]

The pathway described above: Two-component system - Actinacidiphila reveromycinica
KEGG pathway arev02020
Class: Environmental Information Processing > Signal transduction
